L-cysteine biosynthesis in Ignatzschineria ureiclastica

Class: Amino-acid biosynthesis. Proteins placed by automatic annotation (unreviewed entries).

Sub-pathway: L-cysteine from L-serine
Step 2 of 2: cysteine synthase (EC 2.5.1.47). Genes: cysK (DC083_08830, A0A2U2ACM8)
  O-acetyl-L-serine + hydrogen sulfide = L-cysteine + acetate [RHEA:14829]
